Peptidoglycan recycling in Micromonospora siamensis

Class: Cell wall biogenesis. Proteins placed by automatic annotation (unreviewed entries).

Member: anhydro-N-acetylmuramic acid kinase (EC 2.7.1.170). Genes: anmK (GA0074704_2282, A0A1C5HSU6)
  1,6-anhydro-N-acetyl-beta-muramate + ATP + H2O = N-acetyl-D-muramate 6-phosphate + ADP + H(+) [RHEA:24952]
